Organism: Flavobacterium terrigena. Proteins placed by automatic annotation (unreviewed entries).

Member: tRNA (guanine(46)-N(7))-methyltransferase (EC 2.1.1.33). Genes: trmB (SAMN05660918_2257, A0A1H6VI80)
  guanosine(46) in tRNA + S-adenosyl-L-methionine = N(7)-methylguanosine(46) in tRNA + S-adenosyl-L-homocysteine [RHEA:42708]

Pathway: N(7)-methylguanine-tRNA biosynthesis (trna modification) in Flavobacterium terrigena.
